Organism: Mus musculus
Source: Rat Genome Database disease ontology annotations
Evidence codes: ISO sequence orthology

Genes annotated directly (2):
- Gli2 (GLI-Kruppel family member GLI2): ISO from ClinVar PMID:25741868
- Frem1 (Fras1 related extracellular matrix protein 1): ISO from CTD PMID:23221805

Disease: Bifid Nose
Identifier: DOID:9003807
Synonyms: Bifid Nose, Autosomal Dominant; Bifid Nose, Autosomal Recessive; median cleft of nose; Median fissure of nose
Parent terms: is a nose disease
